A KEGG organism pathway
Organism: Setaria italica (foxtail millet) (Eukaryotes > Plants > Monocots > Grass family)
Projected from a reference pathway through KEGG orthologs, so not all of it need apply to this organism.

Reaction sequence 1:
Step 1: Sulfate <=> Adenylyl sulfate. ATP + Sulfate <=> Diphosphate + Adenylyl sulfate (R00529, EC 2.7.7.4). Catalysed by 3'-phosphoadenosine 5'-phosphosulfate synthase: 101782525, 101785436.
Step 2: Adenylyl sulfate => Sulfite. AMP + Sulfite + Glutathione disulfide <=> Adenylyl sulfate + 2 Glutathione (R05717, EC 1.8.4.9). Catalysed by adenylyl-sulfate reductase (glutathione): 101776145.
Step 3: Sulfite <=> Hydrogen sulfide. Hydrogen sulfide + 6 Oxidized ferredoxin + 3 H2O <=> Sulfite + 6 Reduced ferredoxin + 6 H+ (R00859, EC 1.8.7.1). Catalysed by sulfite reductase (ferredoxin): 101782253.

Reaction sequence 2:
Step 1: L-Serine => O-Acetyl-L-serine. L-Serine + Acetyl-CoA <=> O-Acetyl-L-serine + CoA (R00586, EC 2.3.1.30). Catalysed by serine O-acetyltransferase: 101781850, 101774345, 101762447, 101768268.
Step 2: O-Acetyl-L-serine + Hydrogen sulfide => L-Cysteine. O-Acetyl-L-serine + Hydrogen sulfide <=> L-Cysteine + Acetate (R00897, EC 2.5.1.47). Catalysed by cysteine synthase: 101767749, 101756742, 101786348, 101785643, 101753657, 101754469, 101769344, 101761570, 101786048; L-3-cyanoalanine synthase/ cysteine synthase: 101779131.

Further reactions:
- Adenylyl sulfate => 3'-Phosphoadenylyl sulfate. ATP + Adenylyl sulfate <=> ADP + 3'-Phosphoadenylyl sulfate (R00509, EC 2.7.1.25). Catalysed by adenylylsulfate kinase: 101785596, 101756177, 101778392; 3'-phosphoadenosine 5'-phosphosulfate synthase: 101782525, 101785436.
- Sulfate <=> Adenylyl sulfate. ADP + Sulfate <=> Orthophosphate + Adenylyl sulfate (R00530, EC 2.7.7.5). Catalysed by sulfate adenylyltransferase (ADP) / adenylylsulfatase: 101769143.
- Adenylyl sulfate => Sulfate. Adenylyl sulfate + H2O <=> AMP + Sulfate (R00531, EC 3.6.2.1). Catalysed by sulfate adenylyltransferase (ADP) / adenylylsulfatase: 101769143.
- 3'-Phosphoadenylyl sulfate => Adenylyl sulfate. 3'-Phosphoadenylyl sulfate + H2O <=> Adenylyl sulfate + Orthophosphate (R00508, EC 3.1.3.7). Catalysed by 3'(2'), 5'-bisphosphate nucleotidase: 101782630, 101762224; 3'(2'), 5'-bisphosphate nucleotidase / inositol polyphosphate 1-phosphatase: 101764411, 101764810.
- Sulfite => Sulfate. Sulfite + Oxygen + H2O <=> Sulfate + Hydrogen peroxide (R00533, EC 1.8.3.1). Catalysed by sulfite oxidase: 101768103, 101759651.
- O-Succinyl-L-homoserine + Hydrogen sulfide => Succinate + L-Homocysteine. O-Succinyl-L-homoserine + Hydrogen sulfide <=> L-Homocysteine + Succinate (R01288, EC 2.5.1.48). Catalysed by cystathionine gamma-synthase: 101760683, 101776607, 101759864.
- S-Sulfanylglutathione => Sulfite. S-Sulfanylglutathione + Oxygen + H2O <=> Glutathione + Sulfite (R08678, EC 1.13.11.18). Catalysed by sulfur dioxygenase: 101785668.
- Methanethiol => Hydrogen sulfide. Methanethiol + Oxygen + H2O <=> Hydrogen sulfide + Formaldehyde + Hydrogen peroxide (R01851, EC 1.8.3.4). Catalysed by methanethiol oxidase: 101752725.
- Thiosulfate => Sulfite. Thiosulfate + Cyanide ion <=> Sulfite + Thiocyanate (R01931, EC 2.8.1.1). Catalysed by thiosulfate/3-mercaptopyruvate sulfurtransferase: 101768696, 101777557.

Name of this pathway: Sulfur metabolism - Setaria italica (foxtail millet)
KEGG pathway sita00920
Class: Metabolism > Energy metabolism

Sulfur is an essential element for life and the metabolism of organic sulfur compounds plays an important role in the global sulfur cycle. Sulfur occurs in various oxidation states ranging from +6 in sulfate to -2 in sulfide (H2S). Sulfate reduction can occur in both an energy consuming assimilatory pathway and an energy producing dissimilatory pathway. The assimilatory pathway, which is found in a wide range of organisms, produces reduced sulfur compounds for the biosynthesis of S-containing amino acids and does not lead to direct excretion of sulfide. In the dissimilatory pathway, which is restricted to obligatory anaerobic bacterial and archaeal lineages, sulfate (or sulfur) is the terminal electron acceptor of the respiratory chain producing large quantities of inorganic sulfide. Both pathways start from the activation of sulfate by reaction with ATP to form adenylyl sulfate (APS). In the assimilatory pathway APS is converted to 3'-phosphoadenylyl sulfate (PAPS) and then reduced to sulfite, and sulfite is further reduced to sulfide by the assimilatory sulfite reductase. In the dissimilatory pathway APS is directly reduced to sulfite, and sulfite is further reduced to sulfide by the dissimilatory sulfite reductase. The capacity for oxidation of sulfur is quite widespread among bacteria and archaea, comprising phototrophs and chemolithoautotrophs. The SOX (sulfur-oxidation) system is a well-known sulfur oxidation pathway and is found in both photosynthetic and non-photosynthetic sulfur-oxidizing bacteria. Green sulfur bacteria and purple sulfur bacteria carry out anoxygenic photosynthesis with reduced sulfur compounds such as sulfide and elemental sulfur, as well as thiosulfate (in some species with the SOX system), as the electron donor for photoautotrophic growth. In some chemolithoautotrophic sulfur oxidizers (such as Thiobacillus denitrificans), it has been suggested that dissimilatory sulfur reduction enzymes operate in the reverse direction, forming a sulfur oxidation pathway from sulfite to APS and then to sulfate.

Modules complete in this genome:
- Cysteine biosynthesis, serine => cysteine (M00021)
- Assimilatory sulfate reduction, plants, sulfate => H2S (M00987)
